Sucrose metabolism in Streptococcus urinalis 2285-97

Class: Glycan biosynthesis. Proteins placed by automatic annotation (unreviewed entries).

Other members. Genes: STRUR_1807 (G5KCY5)
